L-tryptophan degradation via kynurenine pathway in Phytophthora cactorum

Class: Amino-acid degradation. Proteins placed by automatic annotation (unreviewed entries).

Sub-pathway: L-kynurenine from L-tryptophan
Step 2 of 2: arylformamidase (EC 3.5.1.9). Genes: PC110_g11096 (A0A329SAI4)
  N-formyl-L-kynurenine + H2O = L-kynurenine + formate + H(+) [RHEA:13009]
